# BST2
Organism: Pan troglodytes

Receptors in cell-cell communication lists:
1. LILRA4: listed by ConnectomeDB2025; inferred from the human pair; PMID 19564354